RNA biosynthesis > organelle machinery > transcriptional regulation > basal transcription factor (Sigma)
Miscanthus sinensis, MapMan bin assignment (PLAZA 5.0)

Identifier: 15.6.2.1
Parent bin: RNA biosynthesis > organelle machinery > transcriptional regulation

Genes assigned to this bin (9):
Misin01G402000, Misin02G414800, Misin09G114000, Misin10G098000, Misin13G035400, Misin16G255500, Misin16G258000, Misin17G259600, Misin17G262000
